Purine nucleoside salvage in Ramphastos sulfuratus

Class: Purine metabolism. Proteins placed by automatic annotation (unreviewed entries).

Member: purine-nucleoside phosphorylase (EC 2.4.2.1). Genes: Pnp (RAMSUL_R03921, A0A852CNL8)
  inosine + phosphate = alpha-D-ribose 1-phosphate + hypoxanthine [RHEA:27646]
  guanosine + phosphate = alpha-D-ribose 1-phosphate + guanine [RHEA:13233]
  2'-deoxyinosine + phosphate = 2-deoxy-alpha-D-ribose 1-phosphate + hypoxanthine [RHEA:27750]
  2'-deoxyguanosine + phosphate = 2-deoxy-alpha-D-ribose 1-phosphate + guanine [RHEA:27738]
